Organism: Arachis ipaensis
Source: PlantRegMap
Method: promoter motif matches that lie in conserved elements or pass the FunTFBS conservation filter

Targets with a functional binding site (FunTFBS) (15):
Araip.2IF83 Araip.56M91 Araip.7D4MF Araip.9G4LV Araip.9WM3A Araip.DII6F Araip.E8QRI Araip.GY0P0 Araip.K5YGZ Araip.MTT8V Araip.QB51J Araip.QL8C7 Araip.T1EKI Araip.T3EQA Araip.ZU216

Targets with a motif in a conserved element (139):
Araip.0172F, Araip.041YP, Araip.0E2E8, Araip.0IU0U, Araip.0Q069, Araip.0WM4W, Araip.15LT2, Araip.1S1ZZ, Araip.2F21P, Araip.30WUU, Araip.366HS, Araip.3BY9G, Araip.3Z6CU, Araip.4AU3V, Araip.4HK9X, Araip.4K0TJ, Araip.4SP6L, Araip.52W1Y, Araip.55MN4, Araip.56CQK, Araip.5F02P, Araip.5M14G, Araip.6I8IU, Araip.6M4IV, Araip.6Z5BQ,
Araip.70JIC, Araip.75MM4, Araip.7F0EZ, Araip.7S3UR, Araip.8HR8W, Araip.97GJP, Araip.98JWE, Araip.99CCQ, Araip.9CB1N, Araip.9I95A, Araip.9L44C, Araip.9T92B, Araip.9U9WJ, Araip.A2U1X, Araip.A33IU, Araip.A3GSN, Araip.A5Q1P, Araip.A7YPK, Araip.A8Y20, Araip.ADD0N, Araip.AM4LP, Araip.B91MN, Araip.C1BZ8, Araip.C4PJA, Araip.C9SN6,
Araip.CF8RS, Araip.CK01N, Araip.CU0N9, Araip.D5WHX, Araip.D991I, Araip.DC9BM, Araip.DIS26, Araip.DU1ZD, Araip.DV7PW, Araip.EFK2L, Araip.EP8AA, Araip.ERC12, Araip.F2HA2, Araip.F5BPJ, Araip.FPN5X, Araip.G69HL, Araip.G7CNF, Araip.G8HSJ, Araip.GEK49, Araip.GI8LR, Araip.GKF5Q, Araip.GXU5N, Araip.HED78, Araip.HX6S7, Araip.I7U24,
Araip.IBZ7U, Araip.J47H3, Araip.J67M0, Araip.J6A49, Araip.J76NN, Araip.L2MXT, Araip.L3XDM, Araip.L8CAD, Araip.LF479, Araip.LP8FF, Araip.LR9VJ, Araip.LW9GQ, Araip.M6BM1, Araip.N48H8, Araip.N7QZD, Araip.N905Y, Araip.NLX14, Araip.NN0SP, Araip.P6MJG, Araip.PJ16E, Araip.Q19YE, Araip.Q506C, Araip.R564Z, Araip.RF9E5, Araip.S1JLR,
Araip.S7EMI, Araip.S9K2V, Araip.SCJ6B, Araip.SMT5D, Araip.SN4DF, Araip.SY4A0, Araip.TF4DI, Araip.TN52K, Araip.TP3FN, Araip.TPF0W, Araip.U2HI3, Araip.U94IX, Araip.U9ZPQ, Araip.UZJ2F, Araip.V0A7N, Araip.V1BKK, Araip.V208D, Araip.VT0TG, Araip.VT79P, Araip.VXN6M, Araip.W0E3Z, Araip.W7GWX, Araip.WFN01, Araip.X3830, Araip.X8XYY,
Araip.XJN4W, Araip.XK8AY, Araip.XT5HV, Araip.XYK61, Araip.Y0VZU, Araip.Y2BA4, Araip.Y6A7M, Araip.YF8VF, Araip.YL88T, Araip.YLE89, Araip.YQN5Y, Araip.Z0Q6Q, Araip.ZG2KM, Araip.ZI6GM

Regulon: Araip.LA5WR targets
